Organism: Microvirgula aerodenitrificans BE2.4, genome GCF_003051865.1 (Betaproteobacteria); 10 of 18 orthologous groups of one pathway present.

- GpsA, Glycerol-3-phosphate dehydrogenase (COG0240; EC 1.1.1.94): DAI18_RS04245 (WP_036385098.1, 336 aa)
- Idi, Isopentenyldiphosphate isomerase (COG1443; EC 5.3.3.2): DAI18_RS09035 (WP_107889240.1, 289 aa)
- LldD, Isopentenyl-diphosphate delta-isomerase (COG1304; EC 5.3.3.2): DAI18_RS06595 (WP_107888969.1, 378 aa)
- Dxr, 1-deoxy-D-xylulose 5-phosphate reductoisomerase (COG0743; EC 1.1.1.267): DAI18_RS14165 (WP_028498798.1, 394 aa)
- IspA, Geranylgeranyl pyrophosphate synthase (COG0142; EC 2.5.1.10): DAI18_RS08795 (WP_036386742.1, 309 aa), DAI18_RS17040 (WP_107890009.1, 297 aa)
- IspD, 2-C-methyl-D-erythritol 4-phosphate cytidylyltransferase (COG1211; EC 2.7.7.60): DAI18_RS10670 (WP_028497694.1, 231 aa)
- IspE, 4-diphosphocytidyl-2-C-methyl-D-erythritol 2-phosphate synthase (COG1947; EC 2.7.1.148): DAI18_RS09090 (WP_028499584.1, 278 aa)
- IspF, 2-C-methyl-D-erythritol 2,4-cyclodiphosphate synthase (COG0245; EC 4.6.1.12): DAI18_RS10675 (WP_036384690.1, 164 aa)
- IspG, 4-hydroxy-3-methylbut-2-enyl diphosphate synthase IspG/GcpE (COG0821; EC 1.17.7.1;EC 1.17.7.3): DAI18_RS02355 (WP_199905528.1, 423 aa)
- IspH, 4-Hydroxy-3-methylbut-2-enyl diphosphate reductase IspH (COG0761; EC 1.17.7.4): DAI18_RS09940 (WP_107889345.1, 310 aa)
Not found in this genome: GlpA (COG0578), DAK1 (COG2376), GldA (COG0371), PksG (COG3425), HMG1 (COG1257), ERG12 (COG1577), ERG8 (COG3890), MVD1 (COG3407)

Pathway or system: Isoprenoid biosynthesis.
